One subsystem of EMBL GEMs Halanaerobium congolense WG6, a genome-scale metabolic model of Halanaerobium congolense WG6: 8 reactions and 12 genes.
The model file names no subsystems; reactions are grouped by the subsystem or pathway that their identifiers have in BiGG, VMH, KEGG or MetaCyc, so a group may be only a fragment of its pathway.

1. Acetate kinase, EC 2.7.2.15
   Acetate + ATP <-> Acetyl phosphate + ADP  (cytosol)
   Genes: WP_073156079.1 or WP_089716310.1

2. Phosphotransacetylase, EC 2.3.1.8
   Acetyl-CoA + Phosphate <-> Acetyl phosphate + Coenzyme A  (cytosol)
   Genes: pta

3. Lactate racemase, EC 5.1.2.1
   L-Lactate <-> D-Lactate  (cytosol)
   Genes: WP_089717392.1

4. D-Lactaldehyde NAD+ oxidoreductase (glutathione-formylating)
   Reduced glutathione + D-Lactaldehyde + Nicotinamide adenine dinucleotide <-> H+ + (R)-S-Lactoylglutathione + Nicotinamide adenine dinucleotide - reduced  (cytosol)

5. Pyruvate formate lyase, EC 2.3.1.54
   Coenzyme A + Pyruvate -> Acetyl-CoA + Formate  (cytosol)
   Genes: WP_089716764.1 or (WP_089716764.1 and WP_089716765.1) or (C7954_RS10230 and C7954_RS10225)

6. Succinyl-CoA:acetate CoA transferase, EC 2.8.3.18
   Acetate + Succinyl-CoA <-> Acetyl-CoA + Succinate  (cytosol)
   Genes: WP_089716099.1

7. Alcohol dehydrogenase  reverse rxn  acetaldehyde   ethanol, EC 1.1.1.71
   Acetaldehyde + H+ + Nicotinamide adenine dinucleotide - reduced -> Ethanol + Nicotinamide adenine dinucleotide  (cytosol)
   Genes: WP_089716079.1 or WP_089717197.1

8. Alcohol dehydrogenase (ethanol), EC 1.1.1.71
   Ethanol + Nicotinamide adenine dinucleotide <-> Acetaldehyde + H+ + Nicotinamide adenine dinucleotide - reduced  (cytosol)
   Genes: WP_089716079.1 or WP_089716153.1 or WP_089717197.1

Genes: WP_073156079.1, WP_089716310.1, WP_089716079.1, WP_089717197.1, WP_089716153.1, WP_089717392.1, WP_089716764.1, WP_089716765.1, C7954_RS10230, C7954_RS10225, pta, WP_089716099.1

Subsystem: Pyruvate metabolism